MapMan bin: Protein modification > phosphorylation > CMGC protein kinase superfamily > protein kinase (DYRK)
Species: Brassica rapa
Database: MapMan bin assignment (PLAZA 5.0)
Identifier: 18.4.3.3
Parent bin: Protein modification > phosphorylation > CMGC protein kinase superfamily

Genes assigned to this bin (9):
BraA04t16669Z, BraA04t18508Z, BraA05t19600Z, BraA05t20550Z, BraA05t22038Z, BraA06t27160Z, BraA07t30619Z, BraA07t31488Z, BraA09t38093Z
